Protein modification > phosphorylation > TKL kinase superfamily > RLCK-VIII kinase families > RLCK-VIII-sis kinase
Arabidopsis thaliana, MapMan bin assignment (Mercator4 X4, Ensembl Plants 39)

Identifier: 18.8.1.38.2
Parent bin: Protein modification > phosphorylation > TKL kinase superfamily > RLCK-VIII kinase families

Genes assigned to this bin (1):
- NCRK (Protein kinase superfamily protein)
